# Solute transport > channels > VIC superfamily > voltage-gated potassium cation channel (AKT/SKOR/GORK)

Organism: Gossypium hirsutum
Source: MapMan bin assignment (PLAZA 5.0)

Genes assigned to this bin (25):
Gohir.D13G192300, Gohir.D07G028100, Gohir.A07G024500, Gohir.D07G002800, Gohir.A13G198600, Gohir.A06G058400, Gohir.D02G214300, Gohir.A07G002500, Gohir.A13G185750, Gohir.A03G193300, Gohir.D06G056700, Gohir.D01G143366, Gohir.A05G148600, Gohir.D05G110100, Gohir.D02G120500, Gohir.D13G204000, Gohir.D10G041250, Gohir.D13G033800, Gohir.D05G151100, Gohir.A13G035500, Gohir.A03G091900, Gohir.D08G260500, Gohir.A08G239900, Gohir.A10G040400, Gohir.A05G109800

Identifier: 24.3.2.2
Parent bin: Solute transport > channels > VIC superfamily
